Lysine degradation - Dyella thailandensis
KEGG pathway dtd00310
Organism: Dyella thailandensis (Prokaryotes > Bacteria > other Gammaproteobacteria > Dyella)
The steps and any description are KEGG's general ones. This genome's genes are matched to them by orthology.
Only part of this genome's gene assignments is listed here.
Class: Metabolism > Amino acid metabolism

Reactions:
L-2-Aminoadipate 6-semialdehyde <=> L-2-Aminoadipate (R13037). Catalysed by L-aminoadipate-semialdehyde dehydrogenase: amaB (ACQVBX_04205).
